Organism: Vitreoscilla filiformis. Proteins placed by automatic annotation (unreviewed entries).

Sub-pathway: spermidine from putrescine
Step 1 of 1: spermidine synthase (EC 2.5.1.16). Genes: speE (VITFI_CDS1194, A0A221KD66)
  S-adenosyl 3-(methylsulfanyl)propylamine + putrescine = S-methyl-5'-thioadenosine + spermidine + H(+) [RHEA:12721]

Pathway: spermidine biosynthesis (amine and polyamine biosynthesis) in Vitreoscilla filiformis.
